# Glycosaminoglycan biosynthesis - heparan sulfate / heparin - Cebidichthys violaceus (monkeyface prickleback)
KEGG pathway cve00534
Organism: Cebidichthys violaceus (monkeyface prickleback) (Eukaryotes > Animals > Fishes > other Teleostei)
The steps and any description are KEGG's general ones. This genome's genes are matched to them by orthology.
Class: Metabolism > Glycan biosynthesis and metabolism

[Glycosaminoglycan biosynthesis, linkage tetrasaccharide (module M00057, partly present)]
(1) [Protein]-L-serine => (Xyl)1 (Ser)1. UDP-D-xylose + [Protein]-L-serine <=> UDP + G00154 (R05925, EC 2.4.2.26). Catalysed by protein xylosyltransferase: xylt1 (137884086), xylt2 (137885637).
(2) (Xyl)1 (Ser)1 => (Gal)1 (Xyl)1 (Ser)1. Reaction R05926. No gene is listed for this step.
(3) (Gal)1 (Xyl)1 (Ser)1 => (Gal)2 (Xyl)1 (Ser)1. UDP-D-galactose + G00155 <=> UDP + G00156 (R05927, EC 2.4.1.134). Catalysed by galactosylxylosylprotein 3-beta-galactosyltransferase: b3galt6 (137879398).
(4) (Gal)2 (Xyl)1 (Ser)1 => (Gal)2 (GlcA)1 (Xyl)1 (Ser)1. UDP-D-glucuronate + G00156 <=> UDP + G00157 (R05928, EC 2.4.1.135). Catalysed by galactosylgalactosylxylosylprotein 3-beta-glucuronosyltransferase 3: b3gat3 (137874668).

[Glycosaminoglycan biosynthesis, heparan sulfate backbone (module M00059, partly present)]
(1) (Gal)2 (GlcA)1 (Xyl)1 (Ser)1 => (Gal)2 (GlcA)1 (GlcNAc)1 (Xyl)1 (Ser)1. UDP-N-acetyl-D-glucosamine + G00157 <=> UDP + G00162 (R05930, EC 2.4.1.223). Catalysed by alpha-1,4-N-acetylglucosaminyltransferase EXTL2: extl2 (137892778); alpha-1,4-N-acetylglucosaminyltransferase EXTL3: extl3 (137870883).
(2) (Gal)2 (GlcA)1 (GlcNAc)1 (Xyl)1 (Ser)1 => (Gal)2 (GlcA)2 (GlcNAc)1 (Xyl)1 (Ser)1. UDP-D-glucuronate + G00162 <=> UDP + G00163 (R05935, EC 2.4.1.225). Catalysed by glucuronyl/N-acetylglucosaminyl transferase EXT1: 137870963, ext1b (137872829), ext1c (137872834), 137890907; glucuronyl/N-acetylglucosaminyl transferase EXT2: ext2 (137887787).
(3) (Gal)2 (GlcA)2 (GlcNAc)1 (Xyl)1 (Ser)1 => (Gal)2 (GlcA)2 (GlcNAc)2 (Xyl)1 (Ser)1. UDP-N-acetyl-D-glucosamine + G00163 <=> UDP + G00164 (R05936, EC 2.4.1.224). Catalysed by alpha-1,4-N-acetylglucosaminyltransferase EXTL3: extl3.

[Further reactions]
- G00164 + UDP-D-glucuronate <=> G00165 + UDP (R10138, EC 2.4.1.225). Catalysed by glucuronyl/N-acetylglucosaminyl transferase EXT1: 137870963, ext1b, ext1c, 137890907; glucuronyl/N-acetylglucosaminyl transferase EXT2: ext2.
- G00165 + UDP-N-acetyl-D-glucosamine <=> G13062 + UDP (R10139, EC 2.4.1.224). Catalysed by glucuronyl/N-acetylglucosaminyl transferase EXT1: 137870963, ext1b, ext1c, 137890907; glucuronyl/N-acetylglucosaminyl transferase EXT2: ext2.

[Other genes on the map]
- hs3st1 (137875701): (RefSeq) heparan sulfate glucosamine 3-O-sulfotransferase 1 isoform X1 [K01024; EC 2.8.2.23]
- hs3st1l2 (137879914): (RefSeq) heparan sulfate (glucosamine) 3-O-sulfotransferase 1-like 2 [K01024; EC 2.8.2.23]
- hs3st1l1 (137884710): (RefSeq) heparan sulfate (glucosamine) 3-O-sulfotransferase 1-like1 [K01024; EC 2.8.2.23]
- hs2st1a (137865959): heparan sulfate 2-O-sulfotransferase HS2ST1 [K02513; EC 2.8.2.-]
- hs2st1b (137870521): heparan sulfate 2-O-sulfotransferase HS2ST1 [K02513; EC 2.8.2.-]
- hs6st1a (137877808): heparan sulfate 6-O-sulfotransferase HS6ST1 [K02514; EC 2.8.2.-]
- ndst1b (137875440): (RefSeq) bifunctional heparan sulfate N-deacetylase\/N-sulfotransferase 1b [K02576; EC 3.5.1.-, 2.8.2.8]
- ndst2a (137885587): (RefSeq) bifunctional heparan sulfate N-deacetylase\/N-sulfotransferase 2 [K02577; EC 3.5.1.-, 2.8.2.8]
- ndst3 (137885078): (RefSeq) bifunctional heparan sulfate N-deacetylase\/N-sulfotransferase 4 isoform X1 [K02579; EC 3.5.1.-, 2.8.2.8]
- hs3st2 (137885717): (RefSeq) heparan sulfate glucosamine 3-O-sulfotransferase 2 [K07808; EC 2.8.2.29]
- hs3st3b1a (137878676): (RefSeq) heparan sulfate glucosamine 3-O-sulfotransferase 3B1a [K07809; EC 2.8.2.30]
- hs6st2 (137875593): heparan sulfate 6-O-sulfotransferase HS6ST2 [K08102; EC 2.8.2.-]
- hs6st3b (137868185): heparan sulfate 6-O-sulfotransferase HS6ST3 [K08103; EC 2.8.2.-]
- 137878882: heparan sulfate 6-O-sulfotransferase HS6ST3 [K08103; EC 2.8.2.-]
- 137871019: heparan sulfate glucosamine 3-O-sulfotransferase 5 [K08104; EC 2.8.2.23]
